Phenylacetate degradation in Streptomyces davaonensis JCM 4913

Class: Aromatic compound metabolism. Proteins placed by automatic annotation (unreviewed entries).

Member: phenylacetate--CoA ligase (EC 6.2.1.30). Genes: paaK (BN159_7589, K4RE07)
  2-phenylacetate + ATP + CoA = phenylacetyl-CoA + AMP + diphosphate [RHEA:20956]
